Organism: Schleiferilactobacillus perolens DSM 12744. Proteins placed by automatic annotation (unreviewed entries).

Sub-pathway: L-isoleucine from 2-oxobutanoate
Step 4 of 4: branched-chain-amino-acid transaminase (EC 2.6.1.42). Genes: FD09_GL002960 (A0A0R1MWW0)
  L-isoleucine + 2-oxoglutarate = (S)-3-methyl-2-oxopentanoate + L-glutamate [RHEA:24801]
  L-valine + 2-oxoglutarate = 3-methyl-2-oxobutanoate + L-glutamate [RHEA:24813]
  L-leucine + 2-oxoglutarate = 4-methyl-2-oxopentanoate + L-glutamate [RHEA:18321]

Pathway: L-isoleucine biosynthesis (amino-acid biosynthesis) in Schleiferilactobacillus perolens DSM 12744.
